MapMan bin: Nutrient uptake > phosphorus assimilation > phosphate homeostasis > polyphosphate phosphatase *(TTM3)
Species: Solanum tuberosum
Database: MapMan bin assignment (Mercator4 v7, UniTato)
Identifier: 25.3.3.4
Parent bin: Nutrient uptake > phosphorus assimilation > phosphate homeostasis

Genes assigned to this bin (2):
- Soltu.DM.06G023960
- Soltu.DM.07G002890
